A KEGG organism pathway
Organism: Flexistipes sinusarabici (Prokaryotes > Bacteria > Deferribacterota > Flexistipes)
The steps and any description are KEGG's general ones. This genome's genes are matched to them by orthology.
Only part of this genome's gene assignments is listed here.

[Reactions]
Propanoyl-CoA <=> Propenoyl-CoA. Electron-transferring flavoprotein + Propanoyl-CoA <=> Reduced electron-transferring flavoprotein + Propenoyl-CoA (R04432, EC 1.3.8.1). Catalysed by butyryl-CoA dehydrogenase: Flexsi_0404.
beta-Alanine => Pantothenate. ATP + (R)-Pantoate + beta-Alanine <=> AMP + Diphosphate + Pantothenate (R02473, EC 6.3.2.1). Catalysed by pantoate--beta-alanine ligase: Flexsi_1143.
L-Aspartate => beta-Alanine. L-Aspartate <=> beta-Alanine + CO2 (R00489, EC 4.1.1.11). Catalysed by aspartate 1-decarboxylase: Flexsi_1144.
3-Ureidopropionate <=> beta-Alanine. 3-Ureidopropionate + H2O <=> beta-Alanine + CO2 + Ammonia (R00905, EC 3.5.1.6). Catalysed by beta-ureidopropionase / N-carbamoyl-L-amino-acid hydrolase: Flexsi_R0008.

The pathway described above: beta-Alanine metabolism - Flexistipes sinusarabici
KEGG pathway fsi00410
Class: Metabolism > Metabolism of other amino acids
